One subsystem of AGORA2 Bacteroides stercoris ERR2230162, a genome-scale metabolic model of Bacteroides stercoris ERR2230162, version 2.01: 16 reactions and 23 genes.

reaction | equation | compartment | EC | gene rule | PMID
N-Acetylglucosamine-6-Phosphate Deacetylase | N-acetyl-D-glucosamine 6-phosphate(2-) + Water → Acetate + D-Glucosamine 6-phosphate | cytosol | 3.5.1.25 | ERR2230162.contigs.RAST.CDS.1429 or ERR2230162.contigs.RAST.CDS.1915 | -
Glucosamine-6-Phosphate Deaminase | D-Glucosamine 6-phosphate + Water → D-Fructose 6-phosphate + Ammonium | cytosol | 3.5.99.6 | ERR2230162.contigs.RAST.CDS.2853 or ERR2230162.contigs.RAST.CDS.1914 | -
Glutamine-Fructose-6-Phosphate Transaminase | D-Fructose 6-phosphate + L-glutamine → D-Glucosamine 6-phosphate + L-glutamate | cytosol | 2.6.1.16 | - | -
Hexosaminidase | N,N-diacetylchitobiose + Water ⇌ 2 N-acetyl-D-glucosamine | cytosol | 3.2.1.52 | ERR2230162.contigs.RAST.CDS.2041 or ERR2230162.contigs.RAST.CDS.3018 or ERR2230162.contigs.RAST.CDS.3124 or ERR2230162.contigs.RAST.CDS.3249 or ERR2230162.contigs.RAST.CDS.2694 or ERR2230162.contigs.RAST.CDS.301 or ERR2230162.contigs.RAST.CDS.302 or ERR2230162.contigs.RAST.CDS.2235 | -
N-Acetylglucosamine 2-Epimerase | N-acetyl-D-glucosamine ⇌ N-acetyl-D-mannosamine | cytosol | 5.1.3.8 | ERR2230162.contigs.RAST.CDS.300 | -
N-acetylneuraminate synthase | N-acetyl-D-mannosamine + Water + Phosphoenolpyruvate → N-acetylneuraminate + hydrogenphosphate | cytosol | 2.5.1.56, 4.1.3.19 | ERR2230162.contigs.RAST.CDS.1699 | -
UDP-N-acetyl-D-glucosamine 2-epimerase (Hydrolysis) | Water + UDP-N-acetyl-alpha-D-glucosamine(2-) ⇌ N-acetyl-D-mannosamine + proton + UDP | cytosol | 3.2.1.183, 5.1.3.14, 5.1.3.7 | ERR2230162.contigs.RAST.CDS.1285 or ERR2230162.contigs.RAST.CDS.2816 | -
Hexokinase (D-Glucosamine:ATP) | ATP + D-Glucosamine → ADP + D-Glucosamine 6-phosphate + proton | cytosol | 2.7.1.1, 2.7.1.8 | - | -
UDP-N-Acetylglucosamine Diphosphorylase | N-Acetyl-D-glucosamine 1-phosphate + proton + UTP → Diphosphate + UDP-N-acetyl-alpha-D-glucosamine(2-) | cytosol | 2.7.7.23 | - | -
UDP-N-acetylglucosamine 2-epimerase | UDP-N-acetyl-alpha-D-glucosamine(2-) ⇌ UDP-N-acetyl-D-mannosamine | cytosol | 5.1.3.14 | ERR2230162.contigs.RAST.CDS.2816 or ERR2230162.contigs.RAST.CDS.1285 | -
beta-1,4-N-acetylmannosaminyltransferase | UDP-N-acetyl-D-mannosamine + Undecaprenyl diphospho N-acetyl-glucosamine ⇌ N-Acetyl-beta-D-mannosaminyl-1,4-N-acetyl-D- glucosaminyldiphosphoundecaprenol + proton + UDP | cytosol | 2.4.1.187 | ERR2230162.contigs.RAST.CDS.1306 | -
UDP-N-acetyl-D-mannosamine oxidoreductase | Water + 2 Nicotinamide adenine dinucleotide + UDP-N-acetyl-D-mannosamine → 3 proton + 2 Nicotinamide adenine dinucleotide - reduced + UDP-N-acetyl-D-mannosaminouronate | cytosol | 1.1.1.336 | ERR2230162.contigs.RAST.CDS.2824 | -
UDP-N-Acetylglucosamine 4-Epimerase | UDP-N-acetyl-alpha-D-glucosamine(2-) ⇌ UDP-N-acetyl-D-galactosamine(2-) | cytosol | 5.1.3.7 | ERR2230162.contigs.RAST.CDS.3400 | -
UDP-N-acetylglucosamine acyltransferase | (R)-3-Hydroxytetradecanoyl-[acyl-carrier protein] + UDP-N-acetyl-alpha-D-glucosamine(2-) ⇌ acyl carrier protein + UDP-3-O-(3-hydroxytetradecanoyl)-N-acetylglucosamine | cytosol | 2.3.1.129 | ERR2230162.contigs.RAST.CDS.3346 or ERR2230162.contigs.RAST.CDS.2728 | -
UDP-N-acetylglucosamine 1-carboxyvinyltransferase (EC 2.5.1.7) | Phosphoenolpyruvate + UDP-N-acetyl-alpha-D-glucosamine(2-) ⇌ hydrogenphosphate + UDP-N-acetyl-3-O-(1-carboxyvinyl)-D-glucosamine | cytosol | 2.5.1.7 | ERR2230162.contigs.RAST.CDS.3005 | -
UDPgalactopyranose mutase | UDP-D-galactose(2-) → UDP-D-galacto-1,4-furanose | cytosol | 5.4.99.9 | ERR2230162.contigs.RAST.CDS.3317 | -

Genes: ERR2230162.contigs.RAST.CDS.300, ERR2230162.contigs.RAST.CDS.1699, ERR2230162.contigs.RAST.CDS.1429, ERR2230162.contigs.RAST.CDS.1915, ERR2230162.contigs.RAST.CDS.2041, ERR2230162.contigs.RAST.CDS.3018, ERR2230162.contigs.RAST.CDS.3124, ERR2230162.contigs.RAST.CDS.3249, ERR2230162.contigs.RAST.CDS.2694, ERR2230162.contigs.RAST.CDS.301, ERR2230162.contigs.RAST.CDS.302, ERR2230162.contigs.RAST.CDS.2235, ERR2230162.contigs.RAST.CDS.2853, ERR2230162.contigs.RAST.CDS.1914, ERR2230162.contigs.RAST.CDS.1306, ERR2230162.contigs.RAST.CDS.2824, ERR2230162.contigs.RAST.CDS.2816, ERR2230162.contigs.RAST.CDS.1285, ERR2230162.contigs.RAST.CDS.3400, ERR2230162.contigs.RAST.CDS.3346, ERR2230162.contigs.RAST.CDS.2728, ERR2230162.contigs.RAST.CDS.3005, ERR2230162.contigs.RAST.CDS.3317

Subsystem: Aminosugar metabolism